Polypeptide chain elongation in Amycolatopsis camponoti

Class: Protein biosynthesis. Proteins placed by automatic annotation (unreviewed entries).

Other members. Genes: efp (AA23TX_02195, A0A6I8LI36)
